Histidine biosynthesis in Methanomicrobium antiquum DSM 21220

Genome GCF_029633915.1 (Euryarchaeota); 11 of 11 orthologous groups present.

- PrsA, Phosphoribosylpyrophosphate synthetase (COG0462; EC 2.7.6.1): L1994_RS09895 (WP_278099278.1, 281 aa)
  D-ribose 5-phosphate + ATP = 5-phospho-alpha-D-ribose 1-diphosphate + AMP + H(+)
- HisG, ATP phosphoribosyltransferase (COG0040; EC 2.4.2.17): L1994_RS02545 (WP_278100124.1, 294 aa)
  1-(5-phospho-beta-D-ribosyl)-ATP + diphosphate = 5-phospho-alpha-D-ribose 1-diphosphate + ATP
- HisI2, Phosphoribosyl-ATP pyrophosphohydrolase (COG0140; EC 3.6.1.31): L1994_RS01875 (WP_278100006.1, 96 aa)
  1-(5-phospho-beta-D-ribosyl)-ATP + H2O = 1-(5-phospho-beta-D-ribosyl)-5'-AMP + diphosphate + H(+)
- HisI1, Phosphoribosyl-AMP cyclohydrolase (COG0139; EC 3.5.4.19): L1994_RS04845 (WP_278100804.1, 119 aa)
  1-(5-phospho-beta-D-ribosyl)-5'-AMP + H2O = 1-(5-phospho-beta-D-ribosyl)-5-[(5-phospho-beta-D-ribosylamino)methylideneamino]imidazole-4-carboxamide
- HisA, Phosphoribosylformimino-5-aminoimidazole carboxamide ribonucleotide (ProFAR) isomerase (COG0106; EC 5.3.1.16): L1994_RS02550 (WP_278100125.1, 236 aa)
  1-(5-phospho-beta-D-ribosyl)-5-[(5-phospho-beta-D-ribosylamino)methylideneamino]imidazole-4-carboxamide = 5-[(5-phospho-1-deoxy-D-ribulos-1-ylimino)methylamino]-1-(5-phospho-beta-D-ribosyl)imidazole-4-carboxamide
- HisF, Imidazole glycerol-phosphate, synthase subunit (COG0107; EC 4.3.2.10): L1994_RS00035 (WP_278099658.1, 268 aa)
  5-[(5-phospho-1-deoxy-D-ribulos-1-ylimino)methylamino]-1-(5-phospho-beta-D-ribosyl)imidazole-4-carboxamide + L-glutamine = D-erythro-1-(imidazol-4-yl)glycerol 3-phosphate + 5-amino-1-(5-phospho-beta-D-ribosyl)imidazole-4-carboxamide + L-glutamate + H(+)
- HisH, Imidazole glycerol-phosphate synthase, glutamine amidotransferase subunit (COG0118; EC 4.3.2.10): L1994_RS03835 (WP_278100365.1, 200 aa)
  5-[(5-phospho-1-deoxy-D-ribulos-1-ylimino)methylamino]-1-(5-phospho-beta-D-ribosyl)imidazole-4-carboxamide + L-glutamine = D-erythro-1-(imidazol-4-yl)glycerol 3-phosphate + 5-amino-1-(5-phospho-beta-D-ribosyl)imidazole-4-carboxamide + L-glutamate + H(+)
- HisB2, Imidazole glycerol-phosphate dehydratase (COG0131; EC 4.2.1.19): L1994_RS02555 (WP_278100126.1, 190 aa)
  D-erythro-1-(imidazol-4-yl)glycerol 3-phosphate = 3-(imidazol-4-yl)-2-oxopropyl phosphate + H2O
- HisB1/GmhB, Histidinol phosphatase, HAD superfamily (COG0241; EC 3.1.3.15): L1994_RS11765 (WP_278099625.1, 196 aa)
  L-histidinol phosphate + H2O = L-histidinol + phosphate
- HIS2, Histidinol phosphatase, PHP family (COG1387; EC 3.1.3.15): L1994_RS07585 (WP_278098848.1, 215 aa)
  L-histidinol phosphate + H2O = L-histidinol + phosphate
- HisD, Histidinol dehydrogenase (COG0141; EC 1.1.1.23): L1994_RS01510 (WP_278100861.1, 415 aa)
  L-histidinol + 2 NAD(+) + H2O = L-histidine + 2 NADH + 3 H(+)
